EMBL GEMs Methylobacillus rhizosphaerae Ca 68, a genome-scale metabolic model of Methylobacillus rhizosphaerae Ca 68: subsystems with one or two reactions
The model file names no subsystems; reactions are grouped by the subsystem or pathway that their identifiers have in BiGG, VMH, KEGG or MetaCyc, so a group may be only a fragment of its pathway.

Urea cycle and metabolism of amino groups
- 4-Aminobutanal + H2O + NADP+ -> 4-Aminobutanoate + 2 H+ + NADPH in the cytosol. 4-Aminobutyraldehyde:NAD+ oxidoreductase (EC 1.2.1.3), encoded by WP_089376095.1.

Lipids
- Acetyl-CoA + Dodecanoyl CoA n C120CoA <-> 3-Oxotetradecanoyl-CoA + CoA in the cytosol. Acetyl CoA C acyltransferase  dodecanoyl CoA, no gene assigned.
- NAD+ + Dodecanoyl CoA n C120CoA <-> H+ + NADH + Trans Dodec 2 enoyl CoA in the cytosol. Acyl CoA dehydrogenase  dodecanoyl CoA, no gene assigned.

Aminosugars metabolism
- N-Acetyl-D-glucosamine 6-phosphate <-> N-Acetyl-D-glucosamine 1-phosphate in the cytosol. Phosphoacetylglucosamine mutase (EC 5.4.2.3), no gene assigned.

Fatty Acid Degradation
- Crotonoyl-CoA + H+ + NADH -> Butanoyl-CoA + NAD+ in the cytosol. Acyl-CoA dehydrogenase (butanoyl-CoA) (EC 1.3.99.2), encoded by WP_089374748.1 or WP_089375435.1.
- H+ + Trans-Hex-2-enoyl-CoA + NADH -> Hexanoyl-CoA (n-C6:0CoA) + NAD+ in the cytosol. Acyl-CoA dehydrogenase (hexanoyl-CoA) (EC 1.3.1.44), encoded by WP_089375435.1.

Nucleotides and nucleic acids
- ATP + Deoxycytidine -> ADP + DCMP + H+ in the cytosol. Deoxycytidine kinase (EC 2.7.1.145, 2.7.1.213, 2.7.1.74), no gene assigned.
- ATP + Deoxyinosine -> ADP + DIMP in the cytosol. Deoxyinosine kinase, encoded by WP_089376310.1.

Purine synthesis
- Adenosine + GTP -> AMP + GDP + H+ in the cytosol. Adenosine kinase, encoded by WP_089375829.1.
- Adenosine + DGTP -> AMP + DGDP + H+ in the cytosol. Adenosine kinase, encoded by WP_089375829.1.

Coenzymes and prosthetic groups
- 5-amino-1-(5-phospho-D-ribosyl)imidazole + H2O -> 4-Amino-5-hydroxymethyl-2-methylpyrimidine + Glycolaldehyde + 0.5 O2 + Phosphate in the cytosol. 4 amino 5 hydroxymethyl 2 methylpyrimidine synthetase, encoded by WP_089375279.1.

Purine metabolism (De novo)
- 5-amino-1-(5-phospho-D-ribosyl)imidazole + ATP + CO2 + H2O -> 5-amino-1-(5-phospho-D-ribosyl)imidazole-4-carboxylate + ADP + 2 H+ + Phosphate in the cytosol. Phosphoribosylaminoimidazole carboxylase  ATP dependent, encoded by WP_089374491.1 and WP_089374492.1.

Stickland Reaction
- 2-Oxoglutarate + D-Alanine <-> D-Glutamate + Pyruvate in the cytosol. D-alanine transaminase (EC 2.6.1.21), encoded by WP_089374291.1.

Glycerolipid metabolism
- D-Glyceraldehyde + H+ + NADPH -> Glycerol + NADP+ in the cytosol. Alcohol dehydrogenase  glycerol  NADP (EC 1.1.1.72), encoded by WP_089376277.1.
- D-Glyceraldehyde + H2O + NAD+ -> (R)-Glycerate + 2 H+ + NADH in the cytosol. D-Glyceraldehyde dehydrogenase (EC 1.2.1.3), encoded by WP_089376095.1.

Redox Metabolism
- Hydrogen peroxide + Methanol -> Formaldehyde + 2 H2O in the cytosol. Peroxidase (multiple substrates) (EC 1.11.1.7), no gene assigned.
- Formaldehyde + H2O + NAD+ -> Formate + 2 H+ + NADH in the cytosol. Aldehyde dehydrogenase  formaldehyde  NAD (EC 1.2.1.46), encoded by WP_089374498.1.

Nucleotide Metabolism
- ATP + Ammonium + UTP -> ADP + CTP + 2 H+ + Phosphate in the cytosol. CTP synthase  NH3 (EC 6.3.4.2), encoded by WP_089376114.1.
- H+ + H2O + 5-Methylcytosine <-> Ammonium + Thymine in the cytosol. 5-Methylcytosine aminohydrolase (EC 3.5.4.1), encoded by WP_089374645.1.

Purine metabolism
- ATP + Deoxyadenosine -> ADP + DAMP + H+ in the cytosol. Deoxyadenosine kinase (EC 2.7.1.76), no gene assigned.
- ATP + Deoxyguanosine -> ADP + DGMP + H+ in the cytosol. Deoxyguanosine kinase (EC 2.7.1.113, 2.7.1.145, 2.7.1.74), encoded by WP_089376310.1.

Other Amino Acid Metabolism
- D-Alanine + H2O + O2 -> Hydrogen peroxide + Ammonium + Pyruvate in the cytosol. D amino acid oxidase (EC 1.4.3.3), encoded by WP_089374250.1.

Pyrimidine metabolism
- CTP + H+ + H2O -> Ammonium + UTP in the cytosol. DCTP deaminase (EC 3.5.4.13), encoded by WP_089375023.1.

Folate biosynthesis
- Dihydroneopterin -> Glycolaldehyde + 2 Amino 4 hydroxy 6 hydroxymethyl 7 8 dihydropteridine in the cytosol. Dihydroneopterin aldolase, encoded by WP_089376309.1.
- 4-Aminobenzoate + 2 Amino 4 hydroxy 6 hydroxymethyl 7 8 dihydropteridine -> Dihydropteroate + H2O in the cytosol. Dihydropteroate synthase, encoded by WP_089376032.1.

Riboflavin metabolism
- GTP + 3 H2O -> Formate + 2 H+ + Diphosphate + 2 5 Diamino 6 hydroxy 4 5 phosphoribosylamino pyrimidine in the cytosol. GTP cyclohydrolase II, encoded by WP_089374567.1 or WP_089375431.1.
- H+ + H2O + 2 5 Diamino 6 hydroxy 4 5 phosphoribosylamino pyrimidine -> 5-Amino-6-(5'-phosphoribosylamino)uracil + Ammonium in the cytosol. Diaminohydroxyphosphoribosylaminopyrimidine deaminase, encoded by WP_089376110.1.

Pyrimidine catabolism
- 5,6-dihydrouracil + NADP+ <-> H+ + NADPH + Uracil in the cytosol. Dihydrouracil dehydrogenase (NADP) (EC 1.3.1.2), encoded by WP_089375083.1.

Fatty acid activation
- ATP + CoA + Octanoate (n-C8:0) -> AMP + Octanoyl-CoA (n-C8:0CoA) + Diphosphate in the cytosol. Fatty-acid--CoA ligase (octanoate) (EC 6.2.1.3), no gene assigned.

Fructose and mannose metabolism
- D-Fructose 1-phosphate <-> Dihydroxyacetone phosphate + D-Glyceraldehyde in the cytosol. D Fructose 1 phosphate D glyceraldehyde 3 phosphate lyase (EC 4.1.2.13), encoded by WP_089374468.1.

Methane metabolism
- Formate + NAD+ -> CO2 + NADH in the cytosol. Formate dehydrogenase (EC 1.2.1.2), encoded by (WP_089375780.1 and WP_089375939.1) or (WP_089375938.1 and WP_089375940.1 and WP_089375941.1 and WP_089375942.1).

Membrane bioenergetics
- FMN + H+ + NADPH -> NADP+ + Flavin mononucleotide reduced in the cytosol. FMN reductase  NADPH dependent, no gene assigned.

Glutathione metabolism
- 2 Reduced glutathione + Hydrogen peroxide -> Oxidized glutathione + 2 H2O in the cytosol. Glutathione peridoxase (EC 1.11.1.9), encoded by WP_089375680.1.
- Reduced glutathione + H2O -> Cys-Gly + L-Glutamate in the cytosol. Glutathione hydralase (periplasmic) (EC 3.4.19, 3.4.19.13), no gene assigned.

Butanoate metabolism
- CO2 + H2O <-> H+ + Bicarbonate in the cytosol. HCO3 equilibration reaction (EC 4.2.1.1), encoded by WP_089375112.1 or WP_089375113.1 (can also be spontaneous).

Central Metabolism
- Myo-Inositol + NAD+ -> H+ + NADH + 2-Inosose in the cytosol. Inositol 2-dehydrogenase (EC 1.1.1.18), no gene assigned.

Channel-type facilitator
- Potassium [cytosol] + H+ [extracellular space] -> H+ [cytosol] + Potassium [extracellular space]. Potassium transport out via proton antiport, encoded by WP_089376323.1 or WP_089376324.1 or WP_089376325.1 or WP_089376326.1 or WP_089376327.1.

Mannan Metabolism
- H2O + Mannotriose (beta-1,4) -> D-Mannose + Mannobiose (beta-1,4) in the cytosol. Mannase, encoded by WP_089375408.1.
- H2O + Mannobiose (beta-1,4) -> 2 D-Mannose in the cytosol. Mannase, encoded by WP_089375408.1.

Polyprenyl Metabolism
- 2-C-methyl-D-erythritol 2,4-cyclodiphosphate + H+ -> 1-hydroxy-2-methyl-2-(E)-butenyl 4-diphosphate + H2O in the cytosol. 2C-methyl-D-erythritol 2,4 cyclodiphosphate dehydratase, encoded by WP_089374829.1.

1 2 Propanediol Catabolism
- CoA + NAD+ + Propanal <-> H+ + NADH + Propanoyl-CoA in the cytosol. Methylmalonate-semialdehyde dehydrogenase (propanol) (EC 1.2.1.87), no gene assigned.

Starch and sucrose metabolism
- Maltose + Phosphate -> D-Glucose + Beta D Glucose 1 phosphate in the cytosol. Maltose phosphorylase (EC 2.4.1.8), no gene assigned.

Other
- H+ + Ammonia <-> Ammonium in the cytosol. Ammomnium proton dissociation, spontaneous (no gene).

Biomass and maintenance functions
- ATP + H2O -> ADP + H+ + Phosphate in the cytosol. Nucleoside-triphosphatase (ATP) (EC 3.6.4.9), encoded by WP_089375110.1 or WP_089375629.1 or WP_089376014.1.
- ATP + H2O -> ADP + H+ + Phosphate in the cytosol. ATP maintenance requirement (EC 3.6.1.15, 3.6.1.3, 3.6.1.5), spontaneous (no gene).

Nitrite metabolism
- Nitrate + Reduced thioredoxin -> H2O + Nitrite + Oxidized thioredoxin in the cytosol. NTRARz, encoded by WP_089374760.1.

Amino Acid Metabolism
- N2-Acetyl-L-ornithine + L-Glutamate <-> N-Acetyl-L-glutamate + Ornithine in the cytosol. Ornithine transacetylase (EC 2.3.1.35), encoded by WP_089374478.1.

TCA cycle
- ATP + Bicarbonate + Pyruvate -> ADP + H+ + Oxaloacetate + Phosphate in the cytosol. Pyruvate carboxylase (EC 6.4.1.1), encoded by WP_089375507.1.
- NAD+ + Dihydrolipoamide -> H+ + NADH + Lipoamide in the cytosol. Pyruvate dehydrogenase (dihydrolipoamide dehydrogenase) reversible (EC 1.8.1.4), no gene assigned.

Gluconeogenesis
- H+ + Pyruvate + Lipoamide -> CO2 + S-Acetyldihydrolipoamide in the cytosol. Pyruvate dehydrogenase (lipoamide) (EC 1.2.4.1), encoded by WP_089376044.1.
- CoA + S-Acetyldihydrolipoamide <-> Acetyl-CoA + Dihydrolipoamide in the cytosol. Pyruvate dehydrogenase (dihydrolipoamide) reversible (EC 2.3.1.12), encoded by WP_089376043.1.

Anaplerotic Reactions
- H2O + Diphosphate -> H+ + 2 Phosphate in the cytosol. Inorganic diphosphatase (EC 3.6.1.1), encoded by WP_089374470.1 or WP_089374655.1.
- H2O + Inorganic triphosphate -> H+ + Phosphate + Diphosphate in the cytosol. Inorganic triphosphatase (EC 3.6.1.25), encoded by WP_089374655.1.

Respiration
- ATP + Diphosphate -> ADP + Inorganic triphosphate in the cytosol. Polyphosphate kinase, encoded by WP_089374245.1 or WP_089374974.1.
- ATP + Phosphate -> ADP + Diphosphate in the cytosol. Polyphosphate kinase, encoded by WP_089374974.1.

Pentose and glucuronate interconversions
- ATP + D-Ribulose -> ADP + H+ + D-Ribulose 5-phosphate in the cytosol. RBK Dr (EC 2.7.1.16, 2.7.1.47), no gene assigned.

Glycine, serine and threonine metabolism
- L-Serine -> H+ + Pyruvate + Ammonia in the cytosol. SER AL (EC 4.3.1.19), encoded by WP_089374242.1.

Glycogen and sucrose metabolism
- D-Fructose 6-phosphate + UDPglucose -> H+ + Sucrose 6-phosphate + UDP in the cytosol. Sucrose phosphate synthase (EC 2.4.1.14), encoded by WP_089375307.1.

Cofactor and Prosthetic Group Metabolism
- Hydrogen peroxide + Reduced thioredoxin -> 2 H2O + Oxidized thioredoxin in the cytosol. Hydrogen peroxide reductase (thioredoxin) (EC 1.11.1.16), encoded by (WP_089374432.1 and WP_089374938.1) or (WP_089374653.1 and WP_089374938.1) or (WP_089374938.1 and WP_089374939.1).

Tryptophan metabolism
- 2-Oxoglutarate + L-Tryptophan <-> L-Glutamate + Indolepyruvate in the cytosol. Tryptophan transaminase (EC 2.6.1.27), encoded by WP_089374635.1 or WP_089375782.1 or WP_089375966.1.

UREA CYCLE
- 2 H+ + H2O + Urea -> CO2 + 2 Ammonium in the cytosol. Urease (EC 3.5.1.5), no gene assigned.